A KEGG organism pathway
Organism: Streptococcus mutans NN2025 (serotype c) (Prokaryotes > Bacteria > Bacilli > Streptococcus)
The steps and any description are KEGG's general ones. This genome's genes are matched to them by orthology.

Reactions
* Succinate semialdehyde => Succinate. Succinate semialdehyde + NAD+ + H2O <=> Succinate + NADH + H+ (R00713, EC 1.2.1.16). Catalysed by succinate-semialdehyde dehydrogenase / glutarate-semialdehyde dehydrogenase: SmuNN2025_1863.
* Succinate semialdehyde => Succinate. Succinate semialdehyde + NADP+ + H2O <=> Succinate + NADPH + H+ (R00714, EC 1.2.1.16, 1.2.1.79). Catalysed by succinate-semialdehyde dehydrogenase / glutarate-semialdehyde dehydrogenase: SmuNN2025_1863.
* L-Glutamate <=> Ammonia + 2-Oxoglutarate. L-Glutamate + NADP+ + H2O <=> 2-Oxoglutarate + Ammonia + NADPH + H+ (R00248, EC 1.4.1.13, 1.4.1.4). Catalysed by glutamate dehydrogenase (NADP+): SmuNN2025_1111; glutamate synthase (NADPH) large chain: gltA (SmuNN2025_1585); glutamate synthase (NADPH) small chain: gltB (SmuNN2025_1584).
* L-Glutamine + 2-Oxoglutarate => L-Glutamate. 2 L-Glutamate + NADP+ <=> L-Glutamine + 2-Oxoglutarate + NADPH + H+ (R00114, EC 1.4.1.13). Catalysed by glutamate synthase (NADPH) large chain: gltA; glutamate synthase (NADPH) small chain: gltB.
* L-Glutamate => L-Glutamine. ATP + L-Glutamate + Ammonia <=> ADP + Orthophosphate + L-Glutamine (R00253, EC 6.3.1.2). Catalysed by glutamine synthetase: glnA (SmuNN2025_1586).
* L-Glutamine => Ammonia + L-Glutamate. L-Glutamine + H2O <=> L-Glutamate + Ammonia (R00256, EC 6.3.5.5). Catalysed by carbamoyl-phosphate synthase large subunit: carB (SmuNN2025_1155); carbamoyl-phosphate synthase small subunit: pyrA (SmuNN2025_1156).
* L-Glutamine => Carbamoyl phosphate. 2 ATP + L-Glutamine + HCO3- + H2O <=> 2 ADP + Orthophosphate + L-Glutamate + Carbamoyl phosphate (R00575, EC 6.3.5.5). Catalysed by carbamoyl-phosphate synthase large subunit: carB; carbamoyl-phosphate synthase small subunit: pyrA.
* 2-Oxoglutaramate => 2-Oxoglutarate. 2-Oxoglutaramate + H2O <=> 2-Oxoglutarate + Ammonia (R00269, EC 3.5.1.3). Catalysed by omega-amidase: cnhA (SmuNN2025_0215).
* L-Glutamine => D-Glucosamine 6-phosphate. L-Glutamine + D-Fructose 6-phosphate <=> L-Glutamate + D-Glucosamine 6-phosphate (R00768, EC 2.6.1.16). Catalysed by glutamine---fructose-6-phosphate transaminase (isomerizing): glmS (SmuNN2025_0859).
* L-Glutamine => 5-Phosphoribosylamine. 5-Phosphoribosylamine + Diphosphate + L-Glutamate <=> L-Glutamine + 5-Phospho-alpha-D-ribose 1-diphosphate + H2O (R01072, EC 2.4.2.14). Catalysed by amidophosphoribosyltransferase: purF (SmuNN2025_0028).
* L-Alanine <=> Pyruvate. L-Alanine + 2-Oxoglutarate <=> Pyruvate + L-Glutamate (R00258, EC 2.6.1.2). Catalysed by alanine-synthesizing transaminase: yfbQ (SmuNN2025_0309).
* 2-Oxosuccinamate => Oxaloacetate. 2-Oxosuccinamate + H2O <=> Oxaloacetate + Ammonia (R00348, EC 3.5.1.3). Catalysed by omega-amidase: cnhA.
* L-Asparagine => L-Aspartate. L-Asparagine + H2O <=> L-Aspartate + Ammonia (R00485, EC 3.5.1.1). Catalysed by L-asparaginase: aspG (SmuNN2025_0305).
* L-Asparagine => 2-Oxosuccinamate. L-Asparagine + 2-Oxo acid <=> 2-Oxosuccinamate + L-Amino acid (R01346, EC 2.6.1.14). Catalysed by asparagine---oxo-acid transaminase: aspB (SmuNN2025_0748).
* L-Aspartate => N6-(1,2-Dicarboxyethyl)-AMP. GTP + IMP + L-Aspartate <=> GDP + Orthophosphate + N6-(1,2-Dicarboxyethyl)-AMP (R01135, EC 6.3.4.4). Catalysed by adenylosuccinate synthase: SmuNN2025_1696.
* N6-(1,2-Dicarboxyethyl)-AMP => Fumarate. N6-(1,2-Dicarboxyethyl)-AMP <=> Fumarate + AMP (R01083, EC 4.3.2.2). Catalysed by adenylosuccinate lyase: purB (SmuNN2025_0048).
* L-Aspartate => N-Carbamoyl-L-aspartate. Carbamoyl phosphate + L-Aspartate <=> Orthophosphate + N-Carbamoyl-L-aspartate (R01397, EC 2.1.3.2). Catalysed by aspartate carbamoyltransferase catalytic subunit: pyrB (SmuNN2025_1157).
* L-Aspartate => N-(L-Arginino)succinate. ATP + L-Citrulline + L-Aspartate <=> AMP + Diphosphate + N-(L-Arginino)succinate (R01954, EC 6.3.4.5). Catalysed by argininosuccinate synthase: SmuNN2025_1616.
* N-(L-Arginino)succinate => Fumarate. N-(L-Arginino)succinate <=> Fumarate + L-Arginine (R01086, EC 4.3.2.1). Catalysed by argininosuccinate lyase: SmuNN2025_1615.

The pathway described above: Alanine, aspartate and glutamate metabolism - Streptococcus mutans NN2025 (serotype c)
KEGG pathway smc00250
Class: Metabolism > Amino acid metabolism
